MapMan bin: Protein modification > phosphorylation > CMGC protein kinase superfamily > protein kinase (DYRK)
Species: Micromonas commoda
Database: MapMan bin assignment (PLAZA 5.0)
Identifier: 18.4.3.3
Parent bin: Protein modification > phosphorylation > CMGC protein kinase superfamily

Genes assigned to this bin (4):
- MCO05G709
- MCO06G297
- MCO07G445
- MCO15G680
